Carnitine biosynthesis in Puccinia sorghi

Class: Amine and polyamine biosynthesis. Proteins placed by automatic annotation (unreviewed entries).

Member: trimethyllysine dioxygenase (EC 1.14.11.8). Genes: VP01_12g9 (A0A0L6VN73)
  N(6),N(6),N(6)-trimethyl-L-lysine + 2-oxoglutarate + O2 = (3S)-3-hydroxy-N(6),N(6),N(6)-trimethyl-L-lysine + succinate + CO2 [RHEA:14181]
